Pathway: Bacterial chemotaxis - Pseudomonas fulva
KEGG pathway pfv02030
Organism: Pseudomonas fulva (Prokaryotes > Bacteria > other Gammaproteobacteria > Pseudomonas)
Genes are placed on KEGG's reference pathway by orthology. The organism may not use every step.
Class: Cellular Processes > Cell motility

Chemotaxis is the process by which cells sense chemical gradients in their environment and then move towards more favorable conditions. In chemotaxis, events at the receptors control autophosphorylation of the CheA histidine kinase, and the phosphohistidine is the substrate for the response regulator CheY, which catalyzes the transfer of the phosphoryl group to a conserved aspartate. The resulting CheY-P can interact with the switch mechanism in the motor. This interaction causes a change in behavior, such as in direction or speed of rotation of flagella.

## Interactions and regulation (reference wiring, genes placed by orthology)
- Key: -> activation, -| inhibition, => induced expression, =| repressed expression, --- binding, -+- dissociation, ..> indirect effect, -/- lost interaction, ... state change.
- Psefu_0158 [cheA]/Psefu_1946 [cheA] -> Psefu_0160 [cheY]/Psefu_1944 [cheY]; Psefu_0575 [cheB]/Psefu_0152 [cheB]/Psefu_1947 [cheB]; Psefu_1866 [cheV]/Psefu_3108 [cheV]/Psefu_2925 [cheV] (phosphorylation)
- Psefu_0575 [cheB]/Psefu_0152 [cheB]/Psefu_1947 [cheB] -> Psefu_0541 [mcp] group (Psefu_0541 [mcp], Psefu_0721 [mcp], Psefu_0039 [mcp], Psefu_0504 [mcp], Psefu_0561 [mcp], Psefu_0156 [mcp], Psefu_0161 [mcp], Psefu_0223 [mcp], Psefu_0813 [mcp], Psefu_0876 [mcp], Psefu_0976 [mcp], Psefu_1759 [mcp], Psefu_0735 [mcp], Psefu_1618 [mcp], Psefu_1655 [mcp], Psefu_1656 [mcp], Psefu_1803 [mcp], Psefu_1847 [mcp], Psefu_2301 [mcp], Psefu_1637 [mcp], Psefu_2571 [mcp], Psefu_2619 [mcp], Psefu_1972 [mcp], Psefu_3057 [mcp], Psefu_2741 [mcp], Psefu_2763 [mcp], Psefu_3171 [mcp], Psefu_3175 [mcp], Psefu_4081 [mcp], Psefu_2042 [mcp], Psefu_1252 [mcp], Psefu_2078 [mcp], Psefu_3435 [mcp], Psefu_1138 [mcp]); Psefu_1913 [aer]/Psefu_2850 [aer] (demethylation, inhibition)
- Psefu_1913 [aer]/Psefu_2850 [aer] -> the complex of Psefu_0155 [cheW] group (Psefu_0155 [cheW], Psefu_0157 [cheW], Psefu_1951 [cheW], Psefu_1952 [cheW]) + Psefu_0158 [cheA]/Psefu_1946 [cheA]
- Psefu_0541 [mcp] group -> the complex of Psefu_0155 [cheW] group + Psefu_0158 [cheA]/Psefu_1946 [cheA]
- Psefu_0160 [cheY]/Psefu_1944 [cheY] ..> the complex of Psefu_3044 [fliN]/Psefu_1933 [fliN] + Psefu_3043 [fliM]/Psefu_1932 [fliM] + Psefu_3039 [fliG]/Psefu_1923 [fliG]
- the complex of Psefu_3044 [fliN]/Psefu_1933 [fliN] + Psefu_3043 [fliM]/Psefu_1932 [fliM] + Psefu_3039 [fliG]/Psefu_1923 [fliG] ..> the complex of Psefu_1948 [motA]/Psefu_3027 [motA]/Psefu_4117 [motA] + Psefu_1949 [motB]/Psefu_3026 [motB]/Psefu_4116 [motB]
- Psefu_0153 [cheD] -> Psefu_0541 [mcp] group; Psefu_1913 [aer]/Psefu_2850 [aer]
- Psefu_0574 [cheR]/Psefu_0154 [cheR]/Psefu_3107 [cheR] -> Psefu_0541 [mcp] group; Psefu_1913 [aer]/Psefu_2850 [aer] (methylation, inhibition)
- Psefu_1945 [cheZ] -| Psefu_0160 [cheY]/Psefu_1944 [cheY] (dephosphorylation)
- Psefu_3044 [fliN]/Psefu_1933 [fliN] -| Psefu_0160 [cheY]/Psefu_1944 [cheY] (dephosphorylation)
- D-Ribose -> Psefu_1734 [rbsB]
- Dipeptide -> Psefu_3712 [dppA] group (Psefu_3712 [dppA], Psefu_3713 [dppA], Psefu_3716 [dppA], Psefu_3717 [dppA], Psefu_4301 [dppA])

## Genes
- Psefu_0541: methyl-accepting chemotaxis sensory transducer [K03406]
- Psefu_0721: methyl-accepting chemotaxis sensory transducer [K03406]
- Psefu_0039: methyl-accepting chemotaxis sensory transducer [K03406]
- Psefu_0504: methyl-accepting chemotaxis sensory transducer [K03406]
- Psefu_0561: methyl-accepting chemotaxis sensory transducer with Pas/Pac sensor [K03406]
- Psefu_0156: methyl-accepting chemotaxis sensory transducer [K03406]
- Psefu_0161: methyl-accepting chemotaxis sensory transducer [K03406]
- Psefu_0223: methyl-accepting chemotaxis sensory transducer [K03406]
- Psefu_0813: methyl-accepting chemotaxis sensory transducer [K03406]
- Psefu_0876: methyl-accepting chemotaxis sensory transducer [K03406]
- Psefu_0976: methyl-accepting chemotaxis sensory transducer with Cache sensor [K03406]
- Psefu_1759: methyl-accepting chemotaxis sensory transducer with Pas/Pac sensor [K03406]
- Psefu_0735: methyl-accepting chemotaxis sensory transducer [K03406]
- Psefu_1618: methyl-accepting chemotaxis sensory transducer [K03406]
- Psefu_1655: methyl-accepting chemotaxis sensory transducer with Cache sensor [K03406]
- Psefu_1656: methyl-accepting chemotaxis sensory transducer with Cache sensor [K03406]
- Psefu_1803: methyl-accepting chemotaxis sensory transducer [K03406]
- Psefu_1847: methyl-accepting chemotaxis sensory transducer [K03406]
- Psefu_2301: methyl-accepting chemotaxis sensory transducer with Cache sensor [K03406]
- Psefu_1637: methyl-accepting chemotaxis sensory transducer [K03406]
- Psefu_2571: methyl-accepting chemotaxis sensory transducer [K03406]
- Psefu_2619: methyl-accepting chemotaxis sensory transducer [K03406]
- Psefu_1972: methyl-accepting chemotaxis sensory transducer [K03406]
- Psefu_3057: methyl-accepting chemotaxis sensory transducer [K03406]
- Psefu_2741: methyl-accepting chemotaxis sensory transducer [K03406]
- Psefu_2763: methyl-accepting chemotaxis sensory transducer [K03406]
- Psefu_3171: methyl-accepting chemotaxis sensory transducer [K03406]
- Psefu_3175: methyl-accepting chemotaxis sensory transducer [K03406]
- Psefu_4081: methyl-accepting chemotaxis sensory transducer with Cache sensor [K03406]
- Psefu_2042: methyl-accepting chemotaxis sensory transducer [K03406]
- Psefu_1252: methyl-accepting chemotaxis sensory transducer [K03406]
- Psefu_2078: methyl-accepting chemotaxis sensory transducer [K03406]
- Psefu_3435: methyl-accepting chemotaxis sensory transducer with Cache sensor [K03406]
- Psefu_1138: methyl-accepting chemotaxis sensory transducer with Cache sensor [K03406]
- Psefu_1913: methyl-accepting chemotaxis sensory transducer with Pas/Pac sensor [K03776]
- Psefu_2850: methyl-accepting chemotaxis sensory transducer with Pas/Pac sensor [K03776]
- Psefu_1734: periplasmic binding protein/LacI transcriptional regulator [K10439]
- Psefu_3712: extracellular solute-binding protein family 5 [K12368]
- Psefu_3713: extracellular solute-binding protein family 5 [K12368]
- Psefu_3716: extracellular solute-binding protein family 5 [K12368]
- Psefu_3717: extracellular solute-binding protein family 5 [K12368]
- Psefu_4301: extracellular solute-binding protein family 5 [K12368]
- Psefu_0158: CheA signal transduction histidine kinase [K03407; EC 2.7.13.3]
- Psefu_1946: CheA signal transduction histidine kinase [K03407; EC 2.7.13.3]
- Psefu_0155: CheW protein [K03408]
- Psefu_0157: CheW protein [K03408]
- Psefu_1951: CheW domain protein [K03408]
- Psefu_1952: CheW protein [K03408]
- Psefu_0160: response regulator receiver protein [K03413]
- Psefu_1944: response regulator receiver protein [K03413]
- Psefu_1945: chemotaxis phosphatase, CheZ [K03414]
- Psefu_0575: CheB methylesterase [K03412; EC 3.1.1.61, 3.5.1.44]
- Psefu_0152: response regulator receiver modulated CheB methylesterase [K03412; EC 3.1.1.61, 3.5.1.44]
- Psefu_1947: response regulator receiver modulated CheB methylesterase [K03412; EC 3.1.1.61, 3.5.1.44]
- Psefu_1866: response regulator receiver modulated CheW protein [K03415]
- Psefu_3108: response regulator receiver modulated CheW protein [K03415]
- Psefu_2925: response regulator receiver modulated CheW protein [K03415]
- Psefu_0153: CheD [K03411; EC 3.5.1.44]
- Psefu_0574: MCP methyltransferase, CheR-type [K00575; EC 2.1.1.80]
- Psefu_0154: MCP methyltransferase, CheR-type [K00575; EC 2.1.1.80]
- Psefu_3107: MCP methyltransferase, CheR-type [K00575; EC 2.1.1.80]
- Psefu_3039: Flagellar motor switch protein FliG, C-terminal protein [K02410]
- Psefu_1923: flagellar motor switch protein FliG [K02410]
- Psefu_3043: surface presentation of antigens (SPOA) protein [K02416]
- Psefu_1932: flagellar motor switch protein FliM [K02416]
- Psefu_3044: flagellar motor switch protein FliN [K02417]
- Psefu_1933: flagellar motor switch protein FliN [K02417]
- Psefu_1948: MotA/TolQ/ExbB proton channel [K02556]
- Psefu_3027: flagellar motor stator protein MotA [K02556]
- Psefu_4117: flagellar motor stator protein MotA [K02556]
- Psefu_1949: OmpA/MotB domain protein [K02557]
- Psefu_3026: OmpA/MotB domain protein [K02557]
- Psefu_4116: OmpA/MotB domain protein [K02557]
